Glycolysis in Hyphomicrobium album

Class: Carbohydrate degradation. Proteins placed by automatic annotation (unreviewed entries).

Sub-pathway: D-glyceraldehyde 3-phosphate and glycerone phosphate from D-glucose
Step 2 of 4: glucose-6-phosphate isomerase (EC 5.3.1.9). Genes: pgi (GIW81_04685, A0A6I3KH78)
  alpha-D-glucose 6-phosphate = beta-D-fructose 6-phosphate [RHEA:11816]
Step 4 of 4: fructose-bisphosphate aldolase (EC 4.1.2.13). Genes: GIW81_16060 (A0A6I3KN31)
  beta-D-fructose 1,6-bisphosphate = D-glyceraldehyde 3-phosphate + dihydroxyacetone phosphate [RHEA:14729]

Sub-pathway: D-glyceraldehyde 3-phosphate from glycerone phosphate
Step 1 of 1: triose-phosphate isomerase (EC 5.3.1.1). Genes: tpiA (GIW81_03350, A0A6I3KH95)
  D-glyceraldehyde 3-phosphate = dihydroxyacetone phosphate [RHEA:18585]

Sub-pathway: pyruvate from D-glyceraldehyde 3-phosphate
Step 2 of 5: phosphoglycerate kinase (EC 2.7.2.3). Genes: pgk (GIW81_03285, A0A6I3KI18)
  (2R)-3-phosphoglycerate + ATP = (2R)-3-phospho-glyceroyl phosphate + ADP [RHEA:14801]
Step 3 of 5: phosphoglycerate mutase (2,3-diphosphoglycerate-dependent) (EC 5.4.2.11); phosphoglycerate mutase (2,3-diphosphoglycerate-independent) (EC 5.4.2.12). Genes: gpmA (GIW81_11665, A0A6I3KKU1)
  (2R)-2-phosphoglycerate = (2R)-3-phosphoglycerate [RHEA:15901]
Step 4 of 5: phosphopyruvate hydratase (EC 4.2.1.11). Genes: eno (GIW81_01600, A0A6I3KFA0)
  (2R)-2-phosphoglycerate = phosphoenolpyruvate + H2O [RHEA:10164]
Step 5 of 5: pyruvate kinase (EC 2.7.1.40). Genes: pyk (GIW81_08255, A0A6I3KKQ8)
  pyruvate + ATP = phosphoenolpyruvate + ADP + H(+) [RHEA:18157]
